Spermidine biosynthesis in Mangrovibacter phragmitis

Class: Amine and polyamine biosynthesis. Proteins placed by automatic annotation (unreviewed entries).

Sub-pathway: spermidine from putrescine
Step 1 of 1: spermidine synthase (EC 2.5.1.16). Genes: speE (A9B99_10265, A0A1B7L343)
  S-adenosyl 3-(methylsulfanyl)propylamine + putrescine = S-methyl-5'-thioadenosine + spermidine + H(+) [RHEA:12721]
